Fatty acid synthesis in Achromobacter xylosoxidans ERR2221245 (part 3 of 3)
Subsystem of AGORA2 Achromobacter xylosoxidans ERR2221245, a genome-scale metabolic model of Achromobacter xylosoxidans ERR2221245, version 2.01. It holds 151 reactions and 79 genes.

reaction | equation | compartment | EC | gene rule | PMID
EAR160x: enoyl-[acyl-carrier-protein] reductase (NADH) (n-C16:0) | proton + Nicotinamide adenine dinucleotide - reduced + trans-Hexadec-2-enoyl-[acyl-carrier protein] -> Nicotinamide adenine dinucleotide + Palmitoyl-ACP (n-C16:0ACP) | cytosol | 1.3.1.9 | ERR2221245.contigs.RAST.CDS.923 or ERR2221245.contigs.RAST.CDS.767 | -
EAR160y: enoyl-[acyl-carrier-protein] reductase (NADPH) (n-C16:0) | proton + Nicotinamide adenine dinucleotide phosphate - reduced + trans-Hexadec-2-enoyl-[acyl-carrier protein] -> Nicotinamide adenine dinucleotide phosphate + Palmitoyl-ACP (n-C16:0ACP) | cytosol | 1.3.1.10 | ERR2221245.contigs.RAST.CDS.2396 or ERR2221245.contigs.RAST.CDS.6247 | -
EAR180x: enoyl-[acyl-carrier-protein] reductase (NADH) (n-C18:0) | proton + Nicotinamide adenine dinucleotide - reduced + trans-octadec-2-enoyl-[acyl-carrier protein] -> Nicotinamide adenine dinucleotide + Octadecanoyl-ACP (n-C18:0ACP) | cytosol | 1.3.1.9 | ERR2221245.contigs.RAST.CDS.923 or ERR2221245.contigs.RAST.CDS.767 | -
EAR180y: enoyl-[acyl-carrier-protein] reductase (NADPH) (n-C18:0) | proton + Nicotinamide adenine dinucleotide phosphate - reduced + trans-octadec-2-enoyl-[acyl-carrier protein] -> Nicotinamide adenine dinucleotide phosphate + Octadecanoyl-ACP (n-C18:0ACP) | cytosol | 1.3.1.10 | ERR2221245.contigs.RAST.CDS.6247 or ERR2221245.contigs.RAST.CDS.2396 | -
EAR40x: enoyl-[acyl-carrier-protein] reductase (NADH) (n-C4:0) | But-2-enoyl-[acyl-carrier protein] + proton + Nicotinamide adenine dinucleotide - reduced -> Butyryl-ACP (n-C4:0ACP) + Nicotinamide adenine dinucleotide | cytosol | 1.3.1.9 | ERR2221245.contigs.RAST.CDS.767 or ERR2221245.contigs.RAST.CDS.923 | -
EAR40y: enoyl-[acyl-carrier-protein] reductase (NADPH) (n-C4:0) | But-2-enoyl-[acyl-carrier protein] + proton + Nicotinamide adenine dinucleotide phosphate - reduced -> Butyryl-ACP (n-C4:0ACP) + Nicotinamide adenine dinucleotide phosphate | cytosol | 1.3.1.10 | ERR2221245.contigs.RAST.CDS.2396 or ERR2221245.contigs.RAST.CDS.6247 | -
EAR4M5: 4mtpent2eACP[c][e]:nad[c]P+ oxidoreductase (A-specific) | 4-methyl-trans-pent-2-enoyl-ACP + proton + Nicotinamide adenine dinucleotide phosphate - reduced -> 4-methyl-pentanoyl-ACP + Nicotinamide adenine dinucleotide phosphate | cytosol | 1.3.1.10 | ERR2221245.contigs.RAST.CDS.2396 or ERR2221245.contigs.RAST.CDS.6247 | -
EAR4M5x: 4-methyl-trans-pent-2-enoyl-ACPNAD+ oxidoreductase (A-specific) | 4-methyl-trans-pent-2-enoyl-ACP + proton + Nicotinamide adenine dinucleotide - reduced -> 4-methyl-pentanoyl-ACP + Nicotinamide adenine dinucleotide | cytosol | 1.3.1.9 | ERR2221245.contigs.RAST.CDS.923 or ERR2221245.contigs.RAST.CDS.767 | -
EAR60x: enoyl-[acyl-carrier-protein] reductase (NADH) (n-C6:0) | proton + Nicotinamide adenine dinucleotide - reduced + trans-Hex-2-enoyl-[acyl-carrier protein] -> Hexanoyl-ACP (n-C6:0ACP) + Nicotinamide adenine dinucleotide | cytosol | 1.3.1.9 | ERR2221245.contigs.RAST.CDS.923 or ERR2221245.contigs.RAST.CDS.767 | -
EAR60y: enoyl-[acyl-carrier-protein] reductase (NADPH) (n-C6:0) | proton + Nicotinamide adenine dinucleotide phosphate - reduced + trans-Hex-2-enoyl-[acyl-carrier protein] -> Hexanoyl-ACP (n-C6:0ACP) + Nicotinamide adenine dinucleotide phosphate | cytosol | 1.3.1.10 | ERR2221245.contigs.RAST.CDS.2396 or ERR2221245.contigs.RAST.CDS.6247 | -
EAR6M7: 6mthept2eACP[c][e]:nad[c]P+ oxidoreductase (A-specific) | 6-methyl-trans-hept-2-enoyl-ACP + proton + Nicotinamide adenine dinucleotide phosphate - reduced -> 6-methyl-heptanoyl-ACP + Nicotinamide adenine dinucleotide phosphate | cytosol | 1.3.1.10 | ERR2221245.contigs.RAST.CDS.2396 or ERR2221245.contigs.RAST.CDS.6247 | -
EAR6M7x: 6-methyl-trans-hept-2-enoyl-ACPNAD+ oxidoreductase (A-specific) | 6-methyl-trans-hept-2-enoyl-ACP + proton + Nicotinamide adenine dinucleotide - reduced -> 6-methyl-heptanoyl-ACP + Nicotinamide adenine dinucleotide | cytosol | 1.3.1.9 | ERR2221245.contigs.RAST.CDS.767 or ERR2221245.contigs.RAST.CDS.923 | -
EAR80x: enoyl-[acyl-carrier-protein] reductase (NADH) (n-C8:0) | proton + Nicotinamide adenine dinucleotide - reduced + trans-Oct-2-enoyl-[acyl-carrier protein] -> Nicotinamide adenine dinucleotide + Octanoyl-ACP (n-C8:0ACP) | cytosol | 1.3.1.9 | ERR2221245.contigs.RAST.CDS.923 or ERR2221245.contigs.RAST.CDS.767 | -
EAR80y: enoyl-[acyl-carrier-protein] reductase (NADPH) (n-C8:0) | proton + Nicotinamide adenine dinucleotide phosphate - reduced + trans-Oct-2-enoyl-[acyl-carrier protein] -> Nicotinamide adenine dinucleotide phosphate + Octanoyl-ACP (n-C8:0ACP) | cytosol | 1.3.1.10 | ERR2221245.contigs.RAST.CDS.2396 or ERR2221245.contigs.RAST.CDS.6247 | -
EAR8M9: 8mtnon2eACP[c][e]:nad[c]P+ oxidoreductase (A-specific) | 8-methyl-trans-non-2-enoyl-ACP + proton + Nicotinamide adenine dinucleotide phosphate - reduced -> 8-methyl-nonanoyl-ACP + Nicotinamide adenine dinucleotide phosphate | cytosol | 1.3.1.10 | ERR2221245.contigs.RAST.CDS.6247 or ERR2221245.contigs.RAST.CDS.2396 | -
EAR8M9x: 8-methyl-trans-non-2-enoyl-ACPNAD+ oxidoreductase (A-specific) | 8-methyl-trans-non-2-enoyl-ACP + proton + Nicotinamide adenine dinucleotide - reduced -> 8-methyl-nonanoyl-ACP + Nicotinamide adenine dinucleotide | cytosol | 1.3.1.9 | ERR2221245.contigs.RAST.CDS.767 or ERR2221245.contigs.RAST.CDS.923 | -
ECOAH12: 3-hydroxyacyl-CoA dehydratase (3-hydroxyisobutyryl-CoA) | 2-Methylprop-2-enoyl-CoA + Water -> (S)-3-Hydroxyisobutyryl-CoA | cytosol | 4.2.1.17 | ERR2221245.contigs.RAST.CDS.2508 or ERR2221245.contigs.RAST.CDS.494 or ERR2221245.contigs.RAST.CDS.3824 or ERR2221245.contigs.RAST.CDS.5718 or ERR2221245.contigs.RAST.CDS.479 or ERR2221245.contigs.RAST.CDS.2346 or ERR2221245.contigs.RAST.CDS.3825 or ERR2221245.contigs.RAST.CDS.4156 or ERR2221245.contigs.RAST.CDS.2813 or ERR2221245.contigs.RAST.CDS.2491 or ERR2221245.contigs.RAST.CDS.2361 or ERR2221245.contigs.RAST.CDS.2506 or ERR2221245.contigs.RAST.CDS.5054 or ERR2221245.contigs.RAST.CDS.6200 or ERR2221245.contigs.RAST.CDS.478 or ERR2221245.contigs.RAST.CDS.1192 or ERR2221245.contigs.RAST.CDS.63 or ERR2221245.contigs.RAST.CDS.1014 | -
ECOAH9: 2-Methylprop-2-enoyl-CoA (2-Methylbut-2-enoyl-CoA) | 2-methylcrotonoyl-CoA(4-) + Water <-> (2S,3S)-3-hydroxy-2-methylbutanoyl-CoA(4-) | cytosol | 4.2.1.17 | ERR2221245.contigs.RAST.CDS.2491 or ERR2221245.contigs.RAST.CDS.2813 or ERR2221245.contigs.RAST.CDS.4156 or ERR2221245.contigs.RAST.CDS.3825 or ERR2221245.contigs.RAST.CDS.2346 or ERR2221245.contigs.RAST.CDS.479 or ERR2221245.contigs.RAST.CDS.3824 or ERR2221245.contigs.RAST.CDS.5718 or ERR2221245.contigs.RAST.CDS.494 or ERR2221245.contigs.RAST.CDS.2508 or ERR2221245.contigs.RAST.CDS.1014 or ERR2221245.contigs.RAST.CDS.63 or ERR2221245.contigs.RAST.CDS.1192 or ERR2221245.contigs.RAST.CDS.478 or ERR2221245.contigs.RAST.CDS.6200 or ERR2221245.contigs.RAST.CDS.5054 or ERR2221245.contigs.RAST.CDS.2506 or ERR2221245.contigs.RAST.CDS.2361 | -
HACD9: 3-hydroxyacyl-CoA dehydrogenase (2-Methylacetoacetyl-CoA) | (2S,3S)-3-hydroxy-2-methylbutanoyl-CoA(4-) + Nicotinamide adenine dinucleotide <-> 2-methylacetoacetyl-CoA(4-) + proton + Nicotinamide adenine dinucleotide - reduced | cytosol | 1.1.1.35 | unknown gene and (ERR2221245.contigs.RAST.CDS.1205 or ERR2221245.contigs.RAST.CDS.491 or ERR2221245.contigs.RAST.CDS.3819 or ERR2221245.contigs.RAST.CDS.6200 or ERR2221245.contigs.RAST.CDS.490 or ERR2221245.contigs.RAST.CDS.2506 or ERR2221245.contigs.RAST.CDS.4395 or ERR2221245.contigs.RAST.CDS.308 or ERR2221245.contigs.RAST.CDS.2508) | -
FACOAL140i: Fatty-Acid- Coenzyme A Ligase (Tetradecanoate) | ATP + Coenzyme A + tetradecanoate (n-C14:0) -> AMP + Diphosphate + Tetradecanoyl-CoA (n-C14:0CoA) | cytosol | 6.2.1.3 | ERR2221245.contigs.RAST.CDS.2423 or ERR2221245.contigs.RAST.CDS.2268 or ERR2221245.contigs.RAST.CDS.4562 or ERR2221245.contigs.RAST.CDS.3223 or ERR2221245.contigs.RAST.CDS.3453 or ERR2221245.contigs.RAST.CDS.3066 or ERR2221245.contigs.RAST.CDS.259 or ERR2221245.contigs.RAST.CDS.4150 or ERR2221245.contigs.RAST.CDS.1175 or ERR2221245.contigs.RAST.CDS.2583 or ERR2221245.contigs.RAST.CDS.495 or ERR2221245.contigs.RAST.CDS.1159 or ERR2221245.contigs.RAST.CDS.5148 or ERR2221245.contigs.RAST.CDS.6204 or ERR2221245.contigs.RAST.CDS.1587 or ERR2221245.contigs.RAST.CDS.2502 or ERR2221245.contigs.RAST.CDS.2351 or ERR2221245.contigs.RAST.CDS.5882 or ERR2221245.contigs.RAST.CDS.1015 | -
FACOAL160i: C160 Fatty Acid Activation | ATP + Coenzyme A + Hexadecanoate (n-C16:0) -> AMP + Palmitoyl-CoA (n-C16:0CoA) + Diphosphate | cytosol | 6.2.1.3 | ERR2221245.contigs.RAST.CDS.495 or ERR2221245.contigs.RAST.CDS.2583 or ERR2221245.contigs.RAST.CDS.1175 or ERR2221245.contigs.RAST.CDS.3066 or ERR2221245.contigs.RAST.CDS.259 or ERR2221245.contigs.RAST.CDS.4150 or ERR2221245.contigs.RAST.CDS.3453 or ERR2221245.contigs.RAST.CDS.3223 or ERR2221245.contigs.RAST.CDS.2268 or ERR2221245.contigs.RAST.CDS.4562 or ERR2221245.contigs.RAST.CDS.2423 or ERR2221245.contigs.RAST.CDS.1015 or ERR2221245.contigs.RAST.CDS.5882 or ERR2221245.contigs.RAST.CDS.2351 or ERR2221245.contigs.RAST.CDS.2502 or ERR2221245.contigs.RAST.CDS.1587 or ERR2221245.contigs.RAST.CDS.6204 or ERR2221245.contigs.RAST.CDS.5148 or ERR2221245.contigs.RAST.CDS.1159 | -
FACOAL161: Fatty-Acid- Coenzyme A Ligase (Hexadecenoate) | ATP + Coenzyme A + Hexadecenoate (n-C16:1) <-> AMP + Hexadecenoyl-CoA (n-C16:1CoA) + Diphosphate | cytosol | - | ERR2221245.contigs.RAST.CDS.1015 or ERR2221245.contigs.RAST.CDS.2502 or ERR2221245.contigs.RAST.CDS.2351 or ERR2221245.contigs.RAST.CDS.5882 or ERR2221245.contigs.RAST.CDS.1587 or ERR2221245.contigs.RAST.CDS.6204 or ERR2221245.contigs.RAST.CDS.5148 or ERR2221245.contigs.RAST.CDS.1159 or ERR2221245.contigs.RAST.CDS.495 or ERR2221245.contigs.RAST.CDS.2583 or ERR2221245.contigs.RAST.CDS.1175 or ERR2221245.contigs.RAST.CDS.3453 or ERR2221245.contigs.RAST.CDS.4150 or ERR2221245.contigs.RAST.CDS.259 or ERR2221245.contigs.RAST.CDS.3066 or ERR2221245.contigs.RAST.CDS.3223 or ERR2221245.contigs.RAST.CDS.2423 or ERR2221245.contigs.RAST.CDS.4562 or ERR2221245.contigs.RAST.CDS.2268 | -
FACOAL180i: C180 Fatty Acid Activation | ATP + Coenzyme A + octadecanoate (n-C18:0) -> AMP + Diphosphate + Stearoyl-CoA (n-C18:0CoA) | cytosol | 6.2.1.3 | ERR2221245.contigs.RAST.CDS.5148 or ERR2221245.contigs.RAST.CDS.1159 or ERR2221245.contigs.RAST.CDS.1587 or ERR2221245.contigs.RAST.CDS.6204 or ERR2221245.contigs.RAST.CDS.1015 or ERR2221245.contigs.RAST.CDS.2351 or ERR2221245.contigs.RAST.CDS.2502 or ERR2221245.contigs.RAST.CDS.5882 or ERR2221245.contigs.RAST.CDS.3223 or ERR2221245.contigs.RAST.CDS.2268 or ERR2221245.contigs.RAST.CDS.2423 or ERR2221245.contigs.RAST.CDS.4562 or ERR2221245.contigs.RAST.CDS.3453 or ERR2221245.contigs.RAST.CDS.4150 or ERR2221245.contigs.RAST.CDS.259 or ERR2221245.contigs.RAST.CDS.3066 or ERR2221245.contigs.RAST.CDS.1175 or ERR2221245.contigs.RAST.CDS.495 or ERR2221245.contigs.RAST.CDS.2583 | -
FACOAL181i: C181 Fatty Acid Activation | ATP + Coenzyme A + octadecenoate (n-C18:1) -> AMP + Octadecenoyl-CoA (n-C18:1CoA) + Diphosphate | cytosol | 6.2.1.3 | ERR2221245.contigs.RAST.CDS.1587 or ERR2221245.contigs.RAST.CDS.6204 or ERR2221245.contigs.RAST.CDS.1015 or ERR2221245.contigs.RAST.CDS.5882 or ERR2221245.contigs.RAST.CDS.2502 or ERR2221245.contigs.RAST.CDS.2351 or ERR2221245.contigs.RAST.CDS.5148 or ERR2221245.contigs.RAST.CDS.1159 or ERR2221245.contigs.RAST.CDS.1175 or ERR2221245.contigs.RAST.CDS.495 or ERR2221245.contigs.RAST.CDS.2583 or ERR2221245.contigs.RAST.CDS.3223 or ERR2221245.contigs.RAST.CDS.4562 or ERR2221245.contigs.RAST.CDS.2423 or ERR2221245.contigs.RAST.CDS.2268 or ERR2221245.contigs.RAST.CDS.3066 or ERR2221245.contigs.RAST.CDS.259 or ERR2221245.contigs.RAST.CDS.4150 or ERR2221245.contigs.RAST.CDS.3453 | -
FACOALAI15: fatty-acid--CoA ligase (ANTEISO15) | ATP + Coenzyme A + Fatty acid (Anteiso-C15:0) <-> fa4coa,Anteiso-C15:0 CoA Anteisopentadecanoyl-CoA + AMP + Diphosphate | cytosol | 6.2.1.3 | ERR2221245.contigs.RAST.CDS.5148 or ERR2221245.contigs.RAST.CDS.1159 or ERR2221245.contigs.RAST.CDS.1015 or ERR2221245.contigs.RAST.CDS.5882 or ERR2221245.contigs.RAST.CDS.2502 or ERR2221245.contigs.RAST.CDS.2351 or ERR2221245.contigs.RAST.CDS.1587 or ERR2221245.contigs.RAST.CDS.6204 or ERR2221245.contigs.RAST.CDS.3066 or ERR2221245.contigs.RAST.CDS.259 or ERR2221245.contigs.RAST.CDS.4150 or ERR2221245.contigs.RAST.CDS.3453 or ERR2221245.contigs.RAST.CDS.3223 or ERR2221245.contigs.RAST.CDS.2268 or ERR2221245.contigs.RAST.CDS.4562 or ERR2221245.contigs.RAST.CDS.2423 or ERR2221245.contigs.RAST.CDS.495 or ERR2221245.contigs.RAST.CDS.2583 or ERR2221245.contigs.RAST.CDS.1175 | -
FACOALAI17: fatty-acid--CoA ligase (ANTEISO17) | ATP + Coenzyme A + Fatty acid (Anteiso-C17:0) <-> fa12coa,Anteiso-C17:0 CoA Anteisoheptadecanoyl-CoA + AMP + Diphosphate | cytosol | 6.2.1.3 | ERR2221245.contigs.RAST.CDS.495 or ERR2221245.contigs.RAST.CDS.2583 or ERR2221245.contigs.RAST.CDS.1175 or ERR2221245.contigs.RAST.CDS.3453 or ERR2221245.contigs.RAST.CDS.259 or ERR2221245.contigs.RAST.CDS.3066 or ERR2221245.contigs.RAST.CDS.4150 or ERR2221245.contigs.RAST.CDS.3223 or ERR2221245.contigs.RAST.CDS.4562 or ERR2221245.contigs.RAST.CDS.2423 or ERR2221245.contigs.RAST.CDS.2268 or ERR2221245.contigs.RAST.CDS.1015 or ERR2221245.contigs.RAST.CDS.2351 or ERR2221245.contigs.RAST.CDS.2502 or ERR2221245.contigs.RAST.CDS.5882 or ERR2221245.contigs.RAST.CDS.1587 or ERR2221245.contigs.RAST.CDS.6204 or ERR2221245.contigs.RAST.CDS.5148 or ERR2221245.contigs.RAST.CDS.1159 | -
FACOALI14: fatty-acid--CoA ligase (ISO14) | ATP + Coenzyme A + Fatty acid (Iso-C14:0) <-> AMP + fa1coa,Iso-C14:0 CoA Isotetradecanoyl-CoA + Diphosphate | cytosol | 6.2.1.3 | ERR2221245.contigs.RAST.CDS.6204 or ERR2221245.contigs.RAST.CDS.1587 or ERR2221245.contigs.RAST.CDS.5882 or ERR2221245.contigs.RAST.CDS.2502 or ERR2221245.contigs.RAST.CDS.2351 or ERR2221245.contigs.RAST.CDS.1015 or ERR2221245.contigs.RAST.CDS.1159 or ERR2221245.contigs.RAST.CDS.5148 or ERR2221245.contigs.RAST.CDS.1175 or ERR2221245.contigs.RAST.CDS.2583 or ERR2221245.contigs.RAST.CDS.495 or ERR2221245.contigs.RAST.CDS.2268 or ERR2221245.contigs.RAST.CDS.2423 or ERR2221245.contigs.RAST.CDS.4562 or ERR2221245.contigs.RAST.CDS.3223 or ERR2221245.contigs.RAST.CDS.4150 or ERR2221245.contigs.RAST.CDS.259 or ERR2221245.contigs.RAST.CDS.3066 or ERR2221245.contigs.RAST.CDS.3453 | -
FACOALI15: fatty-acid--CoA ligase (ISO15) | ATP + Coenzyme A + Fatty acid (Iso-C15:0) <-> AMP + fa3coa,Iso-C15:0 CoA Isopentadecanoyl-CoA + Diphosphate | cytosol | 6.2.1.3 | ERR2221245.contigs.RAST.CDS.495 or ERR2221245.contigs.RAST.CDS.2583 or ERR2221245.contigs.RAST.CDS.1175 or ERR2221245.contigs.RAST.CDS.259 or ERR2221245.contigs.RAST.CDS.3066 or ERR2221245.contigs.RAST.CDS.4150 or ERR2221245.contigs.RAST.CDS.3453 or ERR2221245.contigs.RAST.CDS.3223 or ERR2221245.contigs.RAST.CDS.2268 or ERR2221245.contigs.RAST.CDS.4562 or ERR2221245.contigs.RAST.CDS.2423 or ERR2221245.contigs.RAST.CDS.1015 or ERR2221245.contigs.RAST.CDS.5882 or ERR2221245.contigs.RAST.CDS.2351 or ERR2221245.contigs.RAST.CDS.2502 or ERR2221245.contigs.RAST.CDS.1587 or ERR2221245.contigs.RAST.CDS.6204 or ERR2221245.contigs.RAST.CDS.5148 or ERR2221245.contigs.RAST.CDS.1159 | -
FACOALI16: fatty-acid--CoA ligase (ISO16) | ATP + Coenzyme A + Fatty acid (iso-C16:0) <-> AMP + fa6coa,Iso-C16:0 CoA Isohexadecanoyl-CoA + Diphosphate | cytosol | 6.2.1.3 | ERR2221245.contigs.RAST.CDS.6204 or ERR2221245.contigs.RAST.CDS.1587 or ERR2221245.contigs.RAST.CDS.2351 or ERR2221245.contigs.RAST.CDS.2502 or ERR2221245.contigs.RAST.CDS.5882 or ERR2221245.contigs.RAST.CDS.1015 or ERR2221245.contigs.RAST.CDS.1159 or ERR2221245.contigs.RAST.CDS.5148 or ERR2221245.contigs.RAST.CDS.1175 or ERR2221245.contigs.RAST.CDS.2583 or ERR2221245.contigs.RAST.CDS.495 or ERR2221245.contigs.RAST.CDS.2268 or ERR2221245.contigs.RAST.CDS.2423 or ERR2221245.contigs.RAST.CDS.4562 or ERR2221245.contigs.RAST.CDS.3223 or ERR2221245.contigs.RAST.CDS.3453 or ERR2221245.contigs.RAST.CDS.259 or ERR2221245.contigs.RAST.CDS.3066 or ERR2221245.contigs.RAST.CDS.4150 | -
FACOALI17: fatty-acid--CoA ligase (ISO17) | ATP + Coenzyme A + Fatty acid (Iso-C17:0) <-> AMP + fa11coa, Iso-C17:0 CoA Isoheptadecanoyl-CoA + Diphosphate | cytosol | 6.2.1.3 | ERR2221245.contigs.RAST.CDS.2268 or ERR2221245.contigs.RAST.CDS.2423 or ERR2221245.contigs.RAST.CDS.4562 or ERR2221245.contigs.RAST.CDS.3223 or ERR2221245.contigs.RAST.CDS.259 or ERR2221245.contigs.RAST.CDS.3066 or ERR2221245.contigs.RAST.CDS.4150 or ERR2221245.contigs.RAST.CDS.3453 or ERR2221245.contigs.RAST.CDS.1175 or ERR2221245.contigs.RAST.CDS.2583 or ERR2221245.contigs.RAST.CDS.495 or ERR2221245.contigs.RAST.CDS.1159 or ERR2221245.contigs.RAST.CDS.5148 or ERR2221245.contigs.RAST.CDS.6204 or ERR2221245.contigs.RAST.CDS.1587 or ERR2221245.contigs.RAST.CDS.5882 or ERR2221245.contigs.RAST.CDS.2502 or ERR2221245.contigs.RAST.CDS.2351 or ERR2221245.contigs.RAST.CDS.1015 | -
FACOALiv: fatty-acid-CoA ligase (isovalerate) | ATP + Coenzyme A + Isovalerate, 3-Methylbutanoate -> AMP + Isovaleryl-CoA + Diphosphate | cytosol | 6.2.1.3 | - | -
HACD1: 3-hydroxyacyl-CoA dehydrogenase (acetoacetyl-CoA) | Acetoacetyl-CoA + proton + Nicotinamide adenine dinucleotide - reduced <-> (S)-3-hydroxybutanoyl-CoA(4-) + Nicotinamide adenine dinucleotide | cytosol | 1.1.1.35 | (ERR2221245.contigs.RAST.CDS.6200 or ERR2221245.contigs.RAST.CDS.490 or ERR2221245.contigs.RAST.CDS.2506 or ERR2221245.contigs.RAST.CDS.4395 or ERR2221245.contigs.RAST.CDS.2508 or ERR2221245.contigs.RAST.CDS.308 or ERR2221245.contigs.RAST.CDS.491 or ERR2221245.contigs.RAST.CDS.1205 or ERR2221245.contigs.RAST.CDS.3819) and unknown gene | -
ECOAH1: 3-hydroxyacyl-CoA dehydratase (3-hydroxybutanoyl-CoA) | (S)-3-hydroxybutanoyl-CoA(4-) <-> crotonoyl-CoA(4-) + Water | cytosol | 4.2.1.17 | ERR2221245.contigs.RAST.CDS.2361 or ERR2221245.contigs.RAST.CDS.2506 or ERR2221245.contigs.RAST.CDS.5054 or ERR2221245.contigs.RAST.CDS.6200 or ERR2221245.contigs.RAST.CDS.478 or ERR2221245.contigs.RAST.CDS.1192 or ERR2221245.contigs.RAST.CDS.63 or ERR2221245.contigs.RAST.CDS.1014 or ERR2221245.contigs.RAST.CDS.2508 or ERR2221245.contigs.RAST.CDS.494 or ERR2221245.contigs.RAST.CDS.479 or ERR2221245.contigs.RAST.CDS.3824 or ERR2221245.contigs.RAST.CDS.5718 or ERR2221245.contigs.RAST.CDS.2346 or ERR2221245.contigs.RAST.CDS.4156 or ERR2221245.contigs.RAST.CDS.3825 or ERR2221245.contigs.RAST.CDS.2813 or ERR2221245.contigs.RAST.CDS.2491 | -
HACD2: 3-hydroxyacyl-CoA dehydrogenase (3-oxohexanoyl-CoA) | 3-Oxohexanoyl-CoA + proton + Nicotinamide adenine dinucleotide - reduced <-> (S)-3-Hydroxyhexanoyl-CoA + Nicotinamide adenine dinucleotide | cytosol | 1.1.1.35 | (ERR2221245.contigs.RAST.CDS.6200 or ERR2221245.contigs.RAST.CDS.4395 or ERR2221245.contigs.RAST.CDS.308 or ERR2221245.contigs.RAST.CDS.2508 or ERR2221245.contigs.RAST.CDS.490 or ERR2221245.contigs.RAST.CDS.2506 or ERR2221245.contigs.RAST.CDS.1205 or ERR2221245.contigs.RAST.CDS.491 or ERR2221245.contigs.RAST.CDS.3819) and unknown gene | -
HACD3: 3-hydroxyacyl-CoA dehydrogenase (3-oxooctanoyl-CoA) | 3-Oxooctanoyl-CoA + proton + Nicotinamide adenine dinucleotide - reduced <-> (S)-3-Hydroxyoctanoyl-CoA + Nicotinamide adenine dinucleotide | cytosol | 1.1.1.35 | unknown gene and (ERR2221245.contigs.RAST.CDS.2508 or ERR2221245.contigs.RAST.CDS.308 or ERR2221245.contigs.RAST.CDS.4395 or ERR2221245.contigs.RAST.CDS.2506 or ERR2221245.contigs.RAST.CDS.490 or ERR2221245.contigs.RAST.CDS.6200 or ERR2221245.contigs.RAST.CDS.3819 or ERR2221245.contigs.RAST.CDS.1205 or ERR2221245.contigs.RAST.CDS.491) | -
ECOAH3: 3-hydroxyacyl-CoA dehydratase (3-hydroxyoctanoyl-CoA) | (S)-3-Hydroxyoctanoyl-CoA <-> Water + trans-Oct-2-enoyl-CoA | cytosol | 4.2.1.17 | ERR2221245.contigs.RAST.CDS.6200 or ERR2221245.contigs.RAST.CDS.5054 or ERR2221245.contigs.RAST.CDS.478 or ERR2221245.contigs.RAST.CDS.2361 or ERR2221245.contigs.RAST.CDS.2506 or ERR2221245.contigs.RAST.CDS.63 or ERR2221245.contigs.RAST.CDS.1014 or ERR2221245.contigs.RAST.CDS.1192 or ERR2221245.contigs.RAST.CDS.2346 or ERR2221245.contigs.RAST.CDS.494 or ERR2221245.contigs.RAST.CDS.2508 or ERR2221245.contigs.RAST.CDS.479 or ERR2221245.contigs.RAST.CDS.3824 or ERR2221245.contigs.RAST.CDS.5718 or ERR2221245.contigs.RAST.CDS.2491 or ERR2221245.contigs.RAST.CDS.4156 or ERR2221245.contigs.RAST.CDS.3825 or ERR2221245.contigs.RAST.CDS.2813 | -
ACOAD3rev: acyl-CoA dehydrogenase (octanoyl-CoA), reversed | proton + Nicotinamide adenine dinucleotide - reduced + trans-Oct-2-enoyl-CoA -> Nicotinamide adenine dinucleotide + Octanoyl-CoA (n-C8:0CoA) | cytosol | 1.3.8.7, 1.3.8.8 | ERR2221245.contigs.RAST.CDS.4987 or ERR2221245.contigs.RAST.CDS.5939 | -
HACD4: 3-hydroxyacyl-CoA dehydrogenase (3-oxodecanoyl-CoA) | 3-Oxodecanoyl-CoA + proton + Nicotinamide adenine dinucleotide - reduced <-> (S)-3-Hydroxydecanoyl-CoA + Nicotinamide adenine dinucleotide | cytosol | 1.1.1.35 | (ERR2221245.contigs.RAST.CDS.491 or ERR2221245.contigs.RAST.CDS.1205 or ERR2221245.contigs.RAST.CDS.3819 or ERR2221245.contigs.RAST.CDS.6200 or ERR2221245.contigs.RAST.CDS.490 or ERR2221245.contigs.RAST.CDS.2506 or ERR2221245.contigs.RAST.CDS.4395 or ERR2221245.contigs.RAST.CDS.308 or ERR2221245.contigs.RAST.CDS.2508) and unknown gene | -
ECOAH4: 3-hydroxyacyl-CoA dehydratase (3-hydroxydecanoyl-CoA) | (S)-3-Hydroxydecanoyl-CoA <-> trans-Dec-2-enoyl-CoA + Water | cytosol | 4.2.1.17 | ERR2221245.contigs.RAST.CDS.3824 or ERR2221245.contigs.RAST.CDS.5718 or ERR2221245.contigs.RAST.CDS.479 or ERR2221245.contigs.RAST.CDS.2508 or ERR2221245.contigs.RAST.CDS.494 or ERR2221245.contigs.RAST.CDS.2346 or ERR2221245.contigs.RAST.CDS.2813 or ERR2221245.contigs.RAST.CDS.3825 or ERR2221245.contigs.RAST.CDS.4156 or ERR2221245.contigs.RAST.CDS.2491 or ERR2221245.contigs.RAST.CDS.2506 or ERR2221245.contigs.RAST.CDS.2361 or ERR2221245.contigs.RAST.CDS.6200 or ERR2221245.contigs.RAST.CDS.5054 or ERR2221245.contigs.RAST.CDS.478 or ERR2221245.contigs.RAST.CDS.1192 or ERR2221245.contigs.RAST.CDS.1014 or ERR2221245.contigs.RAST.CDS.63 | -
ACOAD4rev: acyl-CoA dehydrogenase (decanoyl-CoA), reversed | trans-Dec-2-enoyl-CoA + proton + Nicotinamide adenine dinucleotide - reduced -> Decanoyl-CoA (n-C10:0CoA) + Nicotinamide adenine dinucleotide | cytosol | 1.3.8.7, 1.3.8.8 | ERR2221245.contigs.RAST.CDS.4987 or ERR2221245.contigs.RAST.CDS.5939 | -
HACD5: 3-hydroxyacyl-CoA dehydrogenase (3-oxododecanoyl-CoA) | 3-Oxododecanoyl-CoA + proton + Nicotinamide adenine dinucleotide - reduced <-> (S)-3-Hydroxydodecanoyl-CoA + Nicotinamide adenine dinucleotide | cytosol | 1.1.1.35 | (ERR2221245.contigs.RAST.CDS.3819 or ERR2221245.contigs.RAST.CDS.1205 or ERR2221245.contigs.RAST.CDS.491 or ERR2221245.contigs.RAST.CDS.490 or ERR2221245.contigs.RAST.CDS.2506 or ERR2221245.contigs.RAST.CDS.4395 or ERR2221245.contigs.RAST.CDS.308 or ERR2221245.contigs.RAST.CDS.2508 or ERR2221245.contigs.RAST.CDS.6200) and unknown gene | -
ECOAH5: 3-hydroxyacyl-CoA dehydratase (3-hydroxydodecanoyl-CoA) | (S)-3-Hydroxydodecanoyl-CoA <-> trans-Dodec-2-enoyl-CoA + Water | cytosol | 4.2.1.17 | ERR2221245.contigs.RAST.CDS.2506 or ERR2221245.contigs.RAST.CDS.2361 or ERR2221245.contigs.RAST.CDS.478 or ERR2221245.contigs.RAST.CDS.6200 or ERR2221245.contigs.RAST.CDS.5054 or ERR2221245.contigs.RAST.CDS.1192 or ERR2221245.contigs.RAST.CDS.1014 or ERR2221245.contigs.RAST.CDS.63 or ERR2221245.contigs.RAST.CDS.479 or ERR2221245.contigs.RAST.CDS.3824 or ERR2221245.contigs.RAST.CDS.5718 or ERR2221245.contigs.RAST.CDS.494 or ERR2221245.contigs.RAST.CDS.2508 or ERR2221245.contigs.RAST.CDS.2346 or ERR2221245.contigs.RAST.CDS.2813 or ERR2221245.contigs.RAST.CDS.4156 or ERR2221245.contigs.RAST.CDS.3825 or ERR2221245.contigs.RAST.CDS.2491 | -
ACOAD5rev: acyl-CoA dehydrogenase (dodecanoyl-CoA), reversed | trans-Dodec-2-enoyl-CoA + proton + Nicotinamide adenine dinucleotide - reduced -> Dodecanoyl-CoA (n-C12:0CoA) + Nicotinamide adenine dinucleotide | cytosol | 1.3.8.7, 1.3.8.8 | ERR2221245.contigs.RAST.CDS.5939 or ERR2221245.contigs.RAST.CDS.4987 | -
HACD6: 3-hydroxyacyl-CoA dehydrogenase (3-oxotetradecanoyl-CoA) | 3-Oxotetradecanoyl-CoA + proton + Nicotinamide adenine dinucleotide - reduced <-> (S)-3-Hydroxytetradecanoyl-CoA + Nicotinamide adenine dinucleotide | cytosol | 1.1.1.35 | unknown gene and (ERR2221245.contigs.RAST.CDS.6200 or ERR2221245.contigs.RAST.CDS.2506 or ERR2221245.contigs.RAST.CDS.490 or ERR2221245.contigs.RAST.CDS.2508 or ERR2221245.contigs.RAST.CDS.308 or ERR2221245.contigs.RAST.CDS.4395 or ERR2221245.contigs.RAST.CDS.1205 or ERR2221245.contigs.RAST.CDS.491 or ERR2221245.contigs.RAST.CDS.3819) | -
ECOAH6: 3-hydroxyacyl-CoA dehydratase (3-hydroxytetradecanoyl-CoA) | (S)-3-Hydroxytetradecanoyl-CoA <-> Water + trans-Tetradec-2-enoyl-CoA | cytosol | 4.2.1.17 | ERR2221245.contigs.RAST.CDS.2813 or ERR2221245.contigs.RAST.CDS.3825 or ERR2221245.contigs.RAST.CDS.4156 or ERR2221245.contigs.RAST.CDS.2491 or ERR2221245.contigs.RAST.CDS.5718 or ERR2221245.contigs.RAST.CDS.3824 or ERR2221245.contigs.RAST.CDS.479 or ERR2221245.contigs.RAST.CDS.494 or ERR2221245.contigs.RAST.CDS.2508 or ERR2221245.contigs.RAST.CDS.2346 or ERR2221245.contigs.RAST.CDS.1192 or ERR2221245.contigs.RAST.CDS.1014 or ERR2221245.contigs.RAST.CDS.63 or ERR2221245.contigs.RAST.CDS.2506 or ERR2221245.contigs.RAST.CDS.2361 or ERR2221245.contigs.RAST.CDS.6200 or ERR2221245.contigs.RAST.CDS.5054 or ERR2221245.contigs.RAST.CDS.478 | -
ACOAD6rev: acyl-CoA dehydrogenase (tetradecanoyl-CoA), reversed | proton + Nicotinamide adenine dinucleotide - reduced + trans-Tetradec-2-enoyl-CoA -> Nicotinamide adenine dinucleotide + Tetradecanoyl-CoA (n-C14:0CoA) | cytosol | 1.3.8.7, 1.3.8.8 | ERR2221245.contigs.RAST.CDS.4987 or ERR2221245.contigs.RAST.CDS.5939 | -
HACD7: 3-hydroxyacyl-CoA dehydrogenase (3-oxohexadecanoyl-CoA) | 3-oxopalmitoyl-CoA(4-) + proton + Nicotinamide adenine dinucleotide - reduced <-> (S)-3-Hydroxyhexadecanoyl-CoA + Nicotinamide adenine dinucleotide | cytosol | 1.1.1.35 | (ERR2221245.contigs.RAST.CDS.491 or ERR2221245.contigs.RAST.CDS.1205 or ERR2221245.contigs.RAST.CDS.3819 or ERR2221245.contigs.RAST.CDS.6200 or ERR2221245.contigs.RAST.CDS.4395 or ERR2221245.contigs.RAST.CDS.308 or ERR2221245.contigs.RAST.CDS.2508 or ERR2221245.contigs.RAST.CDS.490 or ERR2221245.contigs.RAST.CDS.2506) and unknown gene | -
ECOAH7: 3-hydroxyacyl-CoA dehydratase (3-hydroxyhexadecanoyl-CoA) | (S)-3-Hydroxyhexadecanoyl-CoA <-> Water + trans-Hexadec-2-enoyl-CoA | cytosol | 4.2.1.17 | ERR2221245.contigs.RAST.CDS.1192 or ERR2221245.contigs.RAST.CDS.1014 or ERR2221245.contigs.RAST.CDS.63 or ERR2221245.contigs.RAST.CDS.2506 or ERR2221245.contigs.RAST.CDS.2361 or ERR2221245.contigs.RAST.CDS.478 or ERR2221245.contigs.RAST.CDS.6200 or ERR2221245.contigs.RAST.CDS.5054 or ERR2221245.contigs.RAST.CDS.2813 or ERR2221245.contigs.RAST.CDS.4156 or ERR2221245.contigs.RAST.CDS.3825 or ERR2221245.contigs.RAST.CDS.2491 or ERR2221245.contigs.RAST.CDS.479 or ERR2221245.contigs.RAST.CDS.3824 or ERR2221245.contigs.RAST.CDS.5718 or ERR2221245.contigs.RAST.CDS.494 or ERR2221245.contigs.RAST.CDS.2508 or ERR2221245.contigs.RAST.CDS.2346 | -
ACOAD7i: acyl-CoA dehydrogenase (hexadecanoyl-CoA), irreversible | proton + trans-Hexadec-2-enoyl-CoA + Nicotinamide adenine dinucleotide - reduced -> Nicotinamide adenine dinucleotide + Palmitoyl-CoA (n-C16:0CoA) | cytosol | 1.3.8.7, 1.3.8.8 | ERR2221245.contigs.RAST.CDS.4987 or ERR2221245.contigs.RAST.CDS.5939 | -
HADPCOADH3: 3-hydroxyadipyl-CoA dehydrogenase (NADH) | (3S)-3-Hydroxyadipyl-CoA + Nicotinamide adenine dinucleotide -> proton + Nicotinamide adenine dinucleotide - reduced + 3-Oxoadipyl-CoA | cytosol | 1.1.1.35 | unknown gene and (ERR2221245.contigs.RAST.CDS.491 or ERR2221245.contigs.RAST.CDS.1205 or ERR2221245.contigs.RAST.CDS.3819 or ERR2221245.contigs.RAST.CDS.6200 or ERR2221245.contigs.RAST.CDS.2506 or ERR2221245.contigs.RAST.CDS.490 or ERR2221245.contigs.RAST.CDS.2508 or ERR2221245.contigs.RAST.CDS.308 or ERR2221245.contigs.RAST.CDS.4395) | -